ADP-L-glycero-beta-D-manno-heptose biosynthesis in Phaeodactylibacter luteus

Class: Nucleotide-sugar biosynthesis. Proteins placed by automatic annotation (unreviewed entries).

Sub-pathway: ADP-L-glycero-beta-D-manno-heptose from D-glycero-beta-D-manno-heptose 7-phosphate
Step 4 of 4: ADP-glyceromanno-heptose 6-epimerase (EC 5.1.3.20). Genes: rfaD (FRY97_08100, A0A5C6RQW1)
  ADP-D-glycero-beta-D-manno-heptose = ADP-L-glycero-beta-D-manno-heptose [RHEA:17577]
